Organism: Quercus lobata
Source: MapMan bin assignment (PLAZA 5.0)

Genes assigned to this bin (2):
- QL04p061858
- QL04p061990

MapMan bin: Amino acid metabolism > degradation > gamma-aminobutyrate (GABA) > gamma-aminobutyric acid pyruvate transaminase
Identifier: 4.2.2.1
Parent bin: Amino acid metabolism > degradation > gamma-aminobutyrate (GABA)
